Organism: Homo sapiens
Category: Metabolite Pathway / Metabolic

Summary:
3-Methylheptanoylcarnitine is an acylcarnitine. The general role of acylcarnitines is to transport acyl-groups, organic acids and fatty acids, from the cytoplasm into the mitochondria so that they can be broken down to produce energy. As part of this process, 3-methylheptanoic acid is first transported into the cell via the long-chain fatty acid transport protein 1 (FATP1). Once inside the cell it undergoes a reaction to form an acyl-CoA derivative called 3-methylheptanoyl-CoA. This reaction is facilitated by the long-chain fatty-acid CoA ligase 1 protein, which adds a CoA moiety to appropriate acyl groups. Many acyl-CoA groups will then further react with other zwitterionic compounds such as carnitine (to form acylcarnitines) and amino acids (to form acyl amides). The carnitine needed to form acylcarnitines inside the cell is transported into the cell by the organic cation/carnitine transporter 2. In forming an acylcarnitine derivative, 3-methylheptanoyl-CoA reacts with L-carnitine to form 3-methylheptanoylcarnitine. This reaction is catalyzed by carnitine O-palmitoyltransferase. This enzyme resides in the mitochondrial outer membrane. While this reaction takes place, the 3-methylheptanoylcarnitine is moved into the mitochondrial intermembrane space. Following the reaction, the newly synthesized acylcarnitine is transported into the mitochondrial matrix by a mitochondrial carnitine/acylcarnitine carrier protein found in the mitochondrial inner membrane. Once in the matrix, 3-methylheptanoylcarnitine can react with the carnitine O-palmitoyltransferase 2 enzyme found in the mitochondrial inner membrane to once again form 3-methylheptanoyl-CoA and L-carnitine. 3-Methylheptanoyl-CoA then enters into the mitochondrial beta-oxidation pathway to form aceytl-CoA. Acetyl-CoA can go on to enter the TCA cycle, or it can react with L-carnitine to form L-acetylcarnitine in a reaction catalyzed by Carnitine O-acetyltransferase. This reaction can occur in both directions, and L-acetylcarnitine and CoA can react to form acetyl-CoA and L-carnitine in certain circumstances. Finally, acetyl-CoA in the cytosol can be catalyzed by acetyl-CoA carboxylase 1 to form malonyl-CoA, which inhibits the action of carnitine O-palmitoyltransferase 1, thereby preventing 3-methylheptanoylcarnitine from forming and thereby preventing it from being transported into the mitochondria.

Reactions among these elements:
1. Malonyl-CoA => Acetyl-CoA + Carbon dioxide; enzyme: Malonyl-CoA decarboxylase, mitochondrial (MLYCD)
2. Acetyl-CoA + L-Carnitine <=> L-Acetylcarnitine + Coenzyme A; enzyme: Carnitine O-acetyltransferase (CRAT)
3. L-Acetylcarnitine + L-Carnitine => Acetyl-CoA + Coenzyme A; enzyme: Carnitine O-acetyltransferase (CRAT)
4. Acetyl-CoA => Malonyl-CoA; enzyme: Acetyl-CoA carboxylase 1 (ACACA)

Proteins:
Carnitine O-palmitoyltransferase 1, liver isoform (CPT1A, P50416); Long-chain fatty acid transport protein 1 (SLC27A1, Q6PCB7); Mitochondrial carnitine/acylcarnitine carrier protein (SLC25A20, O43772); Long-chain-fatty-acid--CoA ligase 1 (ACSL1, P33121); Acetyl-CoA carboxylase 1 (ACACA, Q13085); Malonyl-CoA decarboxylase, mitochondrial (MLYCD, O95822); Carnitine O-palmitoyltransferase 2, mitochondrial (CPT2, P23786); Carnitine O-acetyltransferase (CRAT, P43155); Transporter

Genes in the diagram:
SLC22A5

Compounds and other labels in the diagram:
Acetyl-CoA; Adenosine monophosphate; Adenosine triphosphate; Biotin; Carbon dioxide; Coenzyme A; Fatty Acids; L-Acetylcarnitine; L-Carnitine; Magnesium; Malonyl-CoA; Manganese; Pyrophosphate

References:
PMID 1607358, PMID 8584017, PMID 14702039, PMID 12189492, PMID 7892212

Pathway: Acylcarnitine 3-Methylheptanoylcarnitine (SMP0123835, PW125291)